Heme O biosynthesis in Solitalea koreensis

Class: Porphyrin-containing compound metabolism. Proteins placed by automatic annotation (unreviewed entries).

Sub-pathway: heme O from protoheme
Step 1 of 1: heme o synthase (EC 2.5.1.141). Genes: ctaB (SAMN06265350_101475, A0A521AWH3)
  heme b + (2E,6E)-farnesyl diphosphate + H2O = Fe(II)-heme o + diphosphate [RHEA:28070]
